Organism: Indibacter alkaliphilus LW1. Proteins placed by automatic annotation (unreviewed entries).

Sub-pathway: NH(3) and pyruvate from L-alanine
Step 1 of 1: alanine dehydrogenase (EC 1.4.1.1). Genes: A33Q_0059 (S2DTM6)
  L-alanine + NAD(+) + H2O = pyruvate + NH4(+) + NADH + H(+) [RHEA:18405]

Pathway: L-alanine degradation via dehydrogenase pathway (amino-acid degradation) in Indibacter alkaliphilus LW1.
